Regulation of seed germination and coleoptile growth under submergence and normal gravity environment

Organism: Vitis vinifera
Source: Plant Reactome R-VVN-9826782; GO: gravitropism (GO:0009630)

Inferred computationally, by protein orthology, from the curated rice pathway; names of forms and residue numbers follow that pathway's proteins.

Part of: Gravitropism under normal or artificial gravity environments

Steps (the source gives no order; links and order are inferred where one step's product is used by another):

1. Expression of OSTCP18
Outputs: Vitvi17g00495
Location: nucleoplasm
Next: step 2

2. Expression of OSERF32
Outputs: Homologues of OSERF32
Location: nucleoplasm
Activated by: Vitvi17g00495
Where:
  Homologues of OSERF32 = any of Vitvi15g00601, Vitvi02g01729
Next: step 16

3. Expression of EREBP129
Outputs: EREBP129 (Vitvi01g00244)
Location: nucleoplasm
Next: step 9

4. Expression of OSERF103
Outputs: Vitvi07g04718
Location: nucleoplasm
Next: step 5

5. Expression of OSERF104
Outputs: Vitvi07g04718
Location: nucleoplasm
Activated by: Vitvi07g04718

6. Expression of OSH1
Outputs: Vitvi18g00602
Location: nucleoplasm
Next: step 16

7. Expression of OSH15
Outputs: OSH15 (Vitvi18g00602)
Location: nucleoplasm
Next: step 9

8. Expression of PCF8
Outputs: PCF8 (Vitvi10g00838)
Location: nucleoplasm
Next: step 9

9. Expression of OSH71
Outputs: OSH71 (Vitvi14g00093)
Location: nucleoplasm
Activated by: EREBP129 (Vitvi01g00244) | PCF8 (Vitvi10g00838) | OSH15 (Vitvi18g00602) | OSH71 (Vitvi14g00093)

10. Expression of OSNAC1
Outputs: Vitvi14g01985
Location: nucleoplasm
Next: step 16

11. Expression of OSWRKY1
Outputs: Vitvi12g00388
Location: nucleoplasm
Next: step 16

12. Expression of OSWRKY24
Outputs: Vitvi06g00741
Location: nucleoplasm
Next: step 16

13. Expression of OSWRKY71
Outputs: Homologues of Os06g0649000
Location: nucleoplasm
Where:
  Homologues of Os06g0649000 = any of Vitvi04g00511, Vitvi09g01122
Next: step 16

14. Expression of OSWRKY70
Outputs: Vitvi06g00741
Location: nucleoplasm
Next: step 16

15. Expression of OSWRKY74
Outputs: Homologues of OSWRKY74
Location: nucleoplasm
Where:
  Homologues of OSWRKY74 = any of Vitvi16g01213, Vitvi15g01003, Vitvi02g00114
Next: step 16

16. Expression of OSBBX6
Outputs: Homologues of OsBBX6
Location: nucleoplasm
Activated by: Homologues of DREB1G | Homologues of OSERF32 | Vitvi18g00602 | Vitvi14g01985 | Vitvi12g00388 | Vitvi06g00741 | Homologues of Os06g0649000 | Homologues of OSWRKY74
Where:
  Homologues of OsBBX6 = any of Vitvi03g00026, Vitvi18g01048
  Homologues of DREB1G = any of DREB1G (Vitvi02g00407), DREB1G (Vitvi16g04340), DREB1G (Vitvi00g04528)

17. Expression of OsJMJ-C4
Outputs: Homologues of OsJMJ-C4
Location: nucleoplasm
Where:
  Homologues of OsJMJ-C4 = any of Vitvi04g00769, Vitvi10g01394

18. Expression of DCA1
Outputs: Homologues of DCA1
Location: nucleoplasm
Where:
  Homologues of DCA1 = any of Vitvi08g01603, Vitvi06g01344

19. Expression of Os02g0646200
Outputs: Homologues of OsBBX6
Location: nucleoplasm

20. Expression of Os02g0713700
Outputs: Homologues of Os02g0713700
Location: nucleoplasm
Where:
  Homologues of Os02g0713700 = any of Vitvi03g00263, Vitvi18g00042

21. Expression of Os05g0589400
Outputs: Homologues of Os05g0589400
Location: nucleoplasm
Where:
  Homologues of Os05g0589400 = any of Vitvi04g00076, Vitvi11g00197

22. Expression of OSERF20
Outputs: Homologues of OSERF20
Location: nucleoplasm
Where:
  Homologues of OSERF20 = any of Vitvi16g00942, Vitvi02g04095

23. Expression of OSCOL16
Outputs: Homologues of OSCOL16
Location: nucleoplasm
Where:
  Homologues of OSCOL16 = any of Vitvi17g00328, Vitvi01g00288

24. Expression of OSMYB61
Outputs: Homologues of OsMYB61
Location: nucleoplasm
Where:
  Homologues of OsMYB61 = any of Vitvi07g00515, Vitvi15g04655

25. Expression of HSFB4A
Outputs: HSFB4A (Vitvi18g00777)
Location: nucleoplasm

26. Expression of HOX12
Outputs: HOX12/ OsGT1 (Vitvi04g01244)
Location: nucleoplasm

27. Expression of OSMPH1
Outputs: OSMPH1 (Vitvi12g02204)
Location: nucleoplasm

28. Expression of OSMYB55
Outputs: Vitvi11g00228
Location: nucleoplasm

29. Expression of OsbHLH96
Outputs: Homologues of OsbHLH96
Location: nucleoplasm
Where:
  Homologues of OsbHLH96 = any of Vitvi07g01475, Vitvi14g00277, Vitvi18g00463

30. Expression of OsYABBY6
Outputs: Homologues of OsYABBY6
Location: nucleoplasm
Where:
  Homologues of OsYABBY6 = any of OsYABBY6 (Vitvi08g00274), OsYABBY6 (Vitvi06g00972)

Members (44): Vitvi00g04528, Vitvi01g00244, Vitvi01g00288, Vitvi02g00114, Vitvi02g00407, Vitvi02g01729, Vitvi02g04095, Vitvi03g00026, Vitvi03g00263, Vitvi04g00076, Vitvi04g00511, Vitvi04g00769, Vitvi04g01244, Vitvi06g00741, Vitvi06g00972, Vitvi06g01344, Vitvi07g00515, Vitvi07g01475, Vitvi07g04718, Vitvi08g00274, Vitvi08g01603, Vitvi09g01122, Vitvi10g00838, Vitvi10g01394, Vitvi11g00197, Vitvi11g00228, Vitvi12g00388, Vitvi12g02204, Vitvi14g00093, Vitvi14g00277, Vitvi14g01985, Vitvi15g00601, Vitvi15g01003, Vitvi15g04655, Vitvi16g00942, Vitvi16g01213, Vitvi16g04340, Vitvi17g00328, Vitvi17g00495, Vitvi18g00042, Vitvi18g00463, Vitvi18g00602, Vitvi18g00777, Vitvi18g01048